One subsystem of EMBL GEMs Intestinibacillus massiliensis type strain Marseille P3216, a genome-scale metabolic model of Intestinibacillus massiliensis type strain Marseille P3216: 6 reactions and 6 genes.
The model file names no subsystems; reactions are grouped by the subsystem or pathway that their identifiers have in BiGG, VMH, KEGG or MetaCyc, so a group may be only a fragment of its pathway.

1. Gamma-hydroxybutyrate dehydrogenase (NADPH), EC 1.1.1.-, 1.1.1.
   H+ + NADPH + Succinic semialdehyde <-> Gamma-hydroxybutyrate + NADP+  (cytosol)

2. 3-oxoacid CoA-transferase (Succinyl-CoA: 4-hydroxybutanoate)
   Gamma-hydroxybutyrate + Succinyl-CoA <-> Succinate + 4-Hydroxybutanoyl-CoA  (cytosol)
   Genes: WP_087066495.1

3. Inositol 2-dehydrogenase, EC 1.1.1.18
   Myo-Inositol + NAD+ -> H+ + NADH + 2-Inosose  (cytosol)
   Genes: WP_087064829.1 or WP_087066355.1 or WP_087066379.1

4. 3-oxoacid CoA-transferase (Succinyl-CoA: acetoacetate), EC 2.8.3.5
   Acetoacetate + Succinyl-CoA -> Acetoacetyl-CoA + Succinate  (cytosol)
   Genes: WP_087066495.1

5. Pyruvate,phosphate dikinase., EC 2.7.9.1
   ATP + Phosphate + Pyruvate -> AMP + H+ + Phosphoenolpyruvate + Diphosphate  (cytosol)
   Genes: WP_087065076.1

6. Vinylacetyl-CoA Delta-isomerase, EC 5.3.3.3
   Vinylacetyl-CoA <-> Crotonoyl-CoA  (cytosol)
   Genes: WP_087066065.1

Subsystem: Central Metabolism